L-arabinose degradation via L-ribulose in Rodentibacter genomosp. 1

Class: Carbohydrate degradation. Proteins placed by automatic annotation (unreviewed entries).

Sub-pathway: D-xylulose 5-phosphate from L-arabinose (bacterial route)
Step 1 of 3: L-arabinose isomerase (EC 5.3.1.4). Genes: araA (BKK54_04290, A0A1V3J6Y7)
  beta-L-arabinopyranose = L-ribulose [RHEA:14821]
